L-kynurenine degradation in Neobacillus mesonae

Class: Amino-acid degradation. Proteins placed by automatic annotation (unreviewed entries).

Sub-pathway: L-alanine and anthranilate from L-kynurenine
Step 1 of 1: kynureninase (EC 3.7.1.3). Genes: kynU (CHR53_25170, A0A3Q9QX59)
  3-hydroxy-L-kynurenine + H2O = 3-hydroxyanthranilate + L-alanine + H(+) [RHEA:25143]
  L-kynurenine + H2O = anthranilate + L-alanine + H(+) [RHEA:16813]
